Glycerophospholipid metabolism - Acanthopagrus latus (yellowfin seabream)
KEGG pathway alat00564
Organism: Acanthopagrus latus (yellowfin seabream) (Eukaryotes > Animals > Fishes > other Teleostei)
The steps and any description are KEGG's general ones. This genome's genes are matched to them by orthology.
Class: Metabolism > Lipid metabolism

[Phosphatidylcholine (PC) biosynthesis, choline => PC (module M00090, complete in this genome)]
Step 1: Choline => Choline phosphate. ATP + Choline <=> ADP + Choline phosphate (R01021, EC 2.7.1.32). Catalysed by choline/ethanolamine kinase: chka (119024379), chkb (119024658).
Step 2: Choline phosphate => CDP-choline. CTP + Choline phosphate <=> Diphosphate + CDP-choline (R01890, EC 2.7.7.15). Catalysed by choline-phosphate cytidylyltransferase: pcyt1ba (119008349), pcyt1aa (119011533), pcyt1bb (119030680).
Step 3: CDP-choline => Phosphatidylcholine. CDP-choline + 1,2-Diacyl-sn-glycerol <=> CMP + Phosphatidylcholine (R01321, EC 2.7.8.2). Catalysed by diacylglycerol cholinephosphotransferase: chpt1 (119032381); choline/ethanolamine phosphotransferase: cept1b (119021605).

[Phosphatidylcholine (PC) biosynthesis, PE => PC (module M00091, complete in this genome)]
Step 1: Phosphatidylethanolamine => Phosphatidyl-N-methylethanolamine. S-Adenosyl-L-methionine + Phosphatidylethanolamine <=> S-Adenosyl-L-homocysteine + Phosphatidyl-N-methylethanolamine (R02056, EC 2.1.1.17). Catalysed by phosphatidylethanolamine/phosphatidyl-N-methylethanolamine N-methyltransferase: pemt (119010192).
Step 2: Phosphatidyl-N-methylethanolamine => Phosphatidyl-N-dimethylethanolamine. S-Adenosyl-L-methionine + Phosphatidyl-N-methylethanolamine <=> S-Adenosyl-L-homocysteine + Phosphatidyl-N-dimethylethanolamine (R03424, EC 2.1.1.71). Catalysed by phosphatidylethanolamine/phosphatidyl-N-methylethanolamine N-methyltransferase: pemt.
Step 3: Phosphatidyl-N-dimethylethanolamine => Phosphatidylcholine. S-Adenosyl-L-methionine + Phosphatidyl-N-dimethylethanolamine <=> S-Adenosyl-L-homocysteine + Phosphatidylcholine (R01320, EC 2.1.1.71). Catalysed by phosphatidylethanolamine/phosphatidyl-N-methylethanolamine N-methyltransferase: pemt.

[Phosphatidylethanolamine (PE) biosynthesis, ethanolamine => PE (module M00092, complete in this genome)]
Step 1: Ethanolamine => Ethanolamine phosphate. ATP + Ethanolamine <=> ADP + Ethanolamine phosphate (R01468, EC 2.7.1.82). Catalysed by ethanolamine kinase: etnk2 (119020740), 119025078, etnk1 (119032319); choline/ethanolamine kinase: chka, chkb.
Step 2: Ethanolamine phosphate => CDP-ethanolamine. CTP + Ethanolamine phosphate <=> Diphosphate + CDP-ethanolamine (R02038, EC 2.7.7.14). Catalysed by ethanolamine-phosphate cytidylyltransferase: 119014334, pcyt2 (119027403).
Step 3: CDP-ethanolamine => Phosphatidylethanolamine. CDP-ethanolamine + 1,2-Diacyl-sn-glycerol <=> CMP + Phosphatidylethanolamine (R02057, EC 2.7.8.1). Catalysed by ethanolaminephosphotransferase: selenoi (119012270); choline/ethanolamine phosphotransferase: cept1b.

[Phosphatidylethanolamine (PE) biosynthesis, PA => PS => PE (module M00093, partly present)]
Step 1: Phosphatidate => CDP-diacylglycerol. CTP + Phosphatidate <=> Diphosphate + CDP-diacylglycerol (R01799, EC 2.7.7.41). Catalysed by phosphatidate cytidylyltransferase: cds2 (119019537), cds1 (119019800).
Step 2: CDP-diacylglycerol => Phosphatidylserine. Reaction R01800. No gene is listed for this step.
Step 3: Phosphatidylserine => Phosphatidylethanolamine. Phosphatidylserine <=> Phosphatidylethanolamine + CO2 (R02055, EC 4.1.1.65). Catalysed by phosphatidylserine decarboxylase: pisd (119030575).

[Further reactions]
Choline => Acetylcholine. Acetyl-CoA + Choline <=> CoA + Acetylcholine (R01023, EC 2.3.1.6). Catalysed by choline O-acetyltransferase: 119009317, chata (119034043).
Acetylcholine => Choline. Acetylcholine + H2O <=> Choline + Acetate (R01026, EC 3.1.1.7). Catalysed by acetylcholinesterase: ache (119027590), 119032703.
Choline phosphate => Choline. Choline phosphate + H2O <=> Choline + Orthophosphate (R06871, EC 3.1.3.75). Catalysed by phosphoethanolamine/phosphocholine phosphatase: 119009267, phospho1 (119013895).
Phosphatidylcholine => Phosphatidate. Phosphatidylcholine + H2O <=> Phosphatidate + Choline (R01310, EC 3.1.4.4). Catalysed by phospholipase D1/2: pld1a (119004474), pld1b (119009058), pld2 (119031579); phospholipase D3/4: pld3 (119006289), pld7 (119007651), 119034421.
Phosphatidate => 1,2-Diacyl-sn-glycerol. Phosphatidate + H2O <=> 1,2-Diacyl-sn-glycerol + Orthophosphate (R02239, EC 3.1.3.4). Catalysed by phospholipid phosphatase: plpp2a (119004969), 119011562, ppap2d (119013975), 119018935, 119020296, plpp3 (119028551), plpp2b (119028818), plpp1a (119029924); phosphatidate phosphatase LPIN: 119008499, lpin2 (119010574), si:ch73-21k16.1 (119012333), lpin1 (119018485), 119020925; diacylglycerol diphosphate phosphatase / phosphatidate phosphatase: plpp5 (119020017), plpp4 (119033093).
1,2-Diacyl-sn-glycerol => Phosphatidate. ATP + 1,2-Diacyl-sn-glycerol <=> ADP + Phosphatidate (R02240, EC 2.7.1.107). Catalysed by diacylglycerol kinase (ATP): dgkb (119005520), 119007391, dgkza (119015360), dgkab (119021220), dgkaa (119022335), dgkzb (119024362), dgkh (119026000), dgkg (119026113), si:dkey-172j4.3 (119027317), dgke (119030278), dgki (119032173), 119034415.
Phosphatidylcholine => 1-Acyl-sn-glycero-3-phosphocholine. Phosphatidylcholine + H2O <=> 1-Acyl-sn-glycero-3-phosphocholine + Fatty acid (R01315, EC 3.1.1.4). Catalysed by secretory phospholipase A2: zgc:92162 (119014399), 119019311, 119020069, 119020132, pla2g12a (119023159), 119029570, pla2g3 (119029801), 119030140, proca1 (119033563), pla2g12b (119034073); phospholipase B1, membrane-associated: 119004800, plb1 (119005157), 119012366, 119012543; cytosolic phospholipase A2: 119014505, 119014629, pla2g4ab (119028657); calcium-independent phospholipase A2: pla2g6 (119025764); HRAS-like suppressor 3: 119004640, 119007465, 119007468, 119007469, 119008108, 119015280, 119015281.
1-Acyl-sn-glycero-3-phosphocholine => Phosphatidylcholine. Acyl-CoA + 1-Acyl-sn-glycero-3-phosphocholine <=> CoA + Phosphatidylcholine (R01318, EC 2.3.1.23). Catalysed by lysophosphatidylcholine acyltransferase / lyso-PAF acetyltransferase: 119005646, lpcat1 (119017173), lpcat2 (119018516); lysophospholipid acyltransferase: lpcat4 (119027237); lysophospholipid acyltransferase 5: lpcat3 (119006347).
Phosphatidylcholine => 2-Acyl-sn-glycero-3-phosphocholine. Phosphatidylcholine + H2O <=> 2-Acyl-sn-glycero-3-phosphocholine + Fatty acid (R01316, EC 3.1.1.32). Catalysed by HRAS-like suppressor 3: 119004640, 119007465, 119007468, 119007469, 119008108, 119015280, 119015281.
Phosphatidylcholine => 1-Acyl-sn-glycero-3-phosphocholine. Phosphatidylcholine + Sterol <=> 1-Acyl-sn-glycero-3-phosphocholine + Steryl ester (R02114, EC 2.3.1.43). Catalysed by lecithin-cholesterol acyltransferase: lcat (119024223).
1-Acyl-sn-glycero-3-phosphocholine => sn-Glycero-3-phosphocholine. 1-Acyl-sn-glycero-3-phosphocholine + H2O <=> sn-Glycero-3-phosphocholine + Fatty acid (R02746, EC 3.1.1.5). Catalysed by lysophospholipase I: lypla1 (119008639); lysophospholipase III: pla2g15 (119024224); phospholipase B1, membrane-associated: 119004800, plb1, 119012366, 119012543; lysophospholipid hydrolase: pnpla6 (119017857), pnpla7b (119020074), pnpla7a (119029884).
sn-Glycero-3-phosphocholine => sn-Glycerol 3-phosphate + Choline. sn-Glycero-3-phosphocholine + H2O <=> Choline + sn-Glycerol 3-phosphate (R01030, EC 3.1.4.2). Catalysed by glycerophosphocholine phosphodiesterase GPCPD1: gpcpd1 (119012278); glycerophosphocholine phosphodiesterase: gdpd5b (119033049).
sn-Glycerol 3-phosphate <=> Glycerone phosphate. sn-Glycerol 3-phosphate + NAD+ <=> Glycerone phosphate + NADH + H+ (R00842, EC 1.1.1.8). Catalysed by glycerol-3-phosphate dehydrogenase (NAD+): 119015570, 119020406, 119022547.
Glycerone phosphate => Acylglycerone phosphate. Acyl-CoA + Glycerone phosphate <=> CoA + Acylglycerone phosphate (R01013, EC 2.3.1.42). Catalysed by glyceronephosphate O-acyltransferase: gnpat (119012295), si:ch73-21k16.5 (119012840).
1-Acyl-sn-glycerol 3-phosphate => Phosphatidate. Phosphatidate + CoA <=> 1-Acyl-sn-glycerol 3-phosphate + Acyl-CoA (R02241, EC 2.3.1.51). Catalysed by lysophosphatidate acyltransferase: agpat2 (119029644); lysocardiolipin and lysophospholipid acyltransferase: lclat1 (119004989); lysophospholipid acyltransferase 1/2: mboat2a (119004825), mboat1 (119005885), mboat2b (119012187); lysophosphatidic acid acyltransferase / lysophosphatidylinositol acyltransferase: agpat3 (119025734), agpat4 (119034193); lysophosphatidiate acyltransferase: agpat5 (119033965).
sn-Glycerol 3-phosphate <=> Glycerone phosphate. sn-Glycerol 3-phosphate + FAD <=> Glycerone phosphate + FADH2 (R00848, EC 1.1.5.3). Catalysed by glycerol-3-phosphate dehydrogenase: gpd2 (119015423).
sn-Glycerol 3-phosphate => 1-Acyl-sn-glycerol 3-phosphate. sn-Glycerol 3-phosphate + Acyl-CoA <=> 1-Acyl-sn-glycerol 3-phosphate + CoA (R00851, EC 2.3.1.15). Catalysed by glycerol-3-phosphate O-acyltransferase 1/2: gpam (119009808), gpat2 (119019010); glycerol-3-phosphate O-acyltransferase 3/4: 119019320, agpat9l (119019391), gpat3 (119029702), 119030360.
CDP-glycerol => sn-Glycerol 3-phosphate. CDP-glycerol + H2O <=> CMP + sn-Glycerol 3-phosphate (R00855, EC 3.6.1.16). Catalysed by manganese-dependent ADP-ribose/CDP-alcohol diphosphatase: adprm (119009365).
Phosphatidylcholine => Phosphatidylserine. Phosphatidylcholine + L-Serine <=> Phosphatidylserine + Choline (R07377). Catalysed by phosphatidylserine synthase 1: ptdss1a (119006717), ptdss1b (119017056).
Phosphatidylserine => 2-Acyl-sn-glycero-3-phosphoserine. Phosphatidylserine + H2O <=> 2-Acyl-sn-glycero-3-phosphoserine + Fatty acid (R04034, EC 3.1.1.111, 3.1.1.32). Catalysed by phosphatidylserine sn-1 acylhydrolase: pla1a (119026318); HRAS-like suppressor 3: 119004640, 119007465, 119007468, 119007469, 119008108, 119015280, 119015281.
2-Acyl-sn-glycero-3-phosphocholine => sn-Glycero-3-phosphocholine. 2-Acyl-sn-glycero-3-phosphocholine + H2O <=> sn-Glycero-3-phosphocholine + Fatty acid (R02747, EC 3.1.1.5). Catalysed by lysophospholipase II: lypla2 (119016828); phospholipase B1, membrane-associated: 119004800, plb1, 119012366, 119012543; lysophospholipid hydrolase: pnpla6, pnpla7b, pnpla7a.
Phosphatidylethanolamine => Phosphatidate. Phosphatidylethanolamine + H2O <=> Ethanolamine + Phosphatidate (R02051, EC 3.1.4.4). Catalysed by phospholipase D1/2: pld1a, pld1b, pld2; phospholipase D3/4: pld3, pld7, 119034421.
Phosphatidylethanolamine => Ethanolamine phosphate + 1,2-Diacyl-sn-glycerol. Phosphatidylethanolamine + H2O <=> 1,2-Diacyl-sn-glycerol + Ethanolamine phosphate (R02052, EC 3.1.4.62). Catalysed by sphingomyelin synthase / ceramide phosphoethanolamine synthase / phosphatidylethanolamine phospholipase C: sgms2a (119024998), 119027573, 119033577.
Ethanolamine phosphate => Acetaldehyde. Ethanolamine phosphate + H2O <=> Acetaldehyde + Ammonia + Orthophosphate (R00748, EC 4.2.3.2). Catalysed by ethanolamine-phosphate phospho-lyase: etnppl (119027061).
Ethanolamine phosphate => N-Methylethanolamine phosphate. S-Adenosyl-L-methionine + Ethanolamine phosphate <=> S-Adenosyl-L-homocysteine + N-Methylethanolamine phosphate (R02037, EC 2.1.1.103). Catalysed by phosphoethanolamine N-methyltransferase: pmt (119007183).
N-Methylethanolamine phosphate => Phosphodimethylethanolamine. S-Adenosyl-L-methionine + N-Methylethanolamine phosphate <=> S-Adenosyl-L-homocysteine + Phosphodimethylethanolamine (R06868, EC 2.1.1.103). Catalysed by phosphoethanolamine N-methyltransferase: pmt.
Phosphodimethylethanolamine => Choline phosphate. S-Adenosyl-L-methionine + Phosphodimethylethanolamine <=> S-Adenosyl-L-homocysteine + Choline phosphate (R06869, EC 2.1.1.103). Catalysed by phosphoethanolamine N-methyltransferase: pmt.
Ethanolamine phosphate => Ethanolamine. Ethanolamine phosphate + H2O <=> Ethanolamine + Orthophosphate (R06870, EC 3.1.3.75). Catalysed by phosphoethanolamine/phosphocholine phosphatase: 119009267, phospho1.
Phosphatidylethanolamine => 1-Acyl-sn-glycero-3-phosphoethanolamine. Phosphatidylethanolamine + H2O <=> 1-Acyl-sn-glycero-3-phosphoethanolamine + Fatty acid (R02053, EC 3.1.1.4). Catalysed by secretory phospholipase A2: zgc:92162, 119019311, 119020069, 119020132, pla2g12a, 119029570, pla2g3, 119030140, proca1, pla2g12b; phospholipase B1, membrane-associated: 119004800, plb1, 119012366, 119012543; cytosolic phospholipase A2: 119014505, 119014629, pla2g4ab; calcium-independent phospholipase A2: pla2g6; HRAS-like suppressor 3: 119004640, 119007465, 119007468, 119007469, 119008108, 119015280, 119015281.
1-Acyl-sn-glycero-3-phosphoethanolamine => sn-Glycero-3-phosphoethanolamine. 1-Acyl-sn-glycero-3-phosphoethanolamine + H2O <=> Fatty acid + sn-Glycero-3-phosphoethanolamine (R03416, EC 3.1.1.5). Catalysed by lysophospholipase I: lypla1; phospholipase B1, membrane-associated: 119004800, plb1, 119012366, 119012543; lysophospholipid hydrolase: pnpla6, pnpla7b, pnpla7a.
sn-Glycero-3-phosphoethanolamine => Ethanolamine + sn-Glycerol 3-phosphate. sn-Glycero-3-phosphoethanolamine + H2O <=> Ethanolamine + sn-Glycerol 3-phosphate (R01470, EC 3.1.4.2). Catalysed by glycerophosphocholine phosphodiesterase GPCPD1: gpcpd1; glycerophosphocholine phosphodiesterase: gdpd5b.
1-Acyl-sn-glycero-3-phosphoethanolamine => Phosphatidylethanolamine. Phosphatidylethanolamine + CoA <=> 1-Acyl-sn-glycero-3-phosphoethanolamine + Acyl-CoA (R04480, EC 2.3.1.23). Catalysed by lysophospholipid acyltransferase: lpcat4; lysophospholipid acyltransferase 5: lpcat3; lysophospholipid acyltransferase 1/2: mboat2a, mboat1, mboat2b.
Phosphatidylethanolamine => 2-Acyl-sn-glycero-3-phosphoethanolamine. Phosphatidylethanolamine + H2O <=> 2-Acyl-sn-glycero-3-phosphoethanolamine + Fatty acid (R02054, EC 3.1.1.32). Catalysed by HRAS-like suppressor 3: 119004640, 119007465, 119007468, 119007469, 119008108, 119015280, 119015281.
2-Acyl-sn-glycero-3-phosphoethanolamine => sn-Glycero-3-phosphoethanolamine. 2-Acyl-sn-glycero-3-phosphoethanolamine + H2O <=> Fatty acid + sn-Glycero-3-phosphoethanolamine (R03417, EC 3.1.1.5). Catalysed by lysophospholipase II: lypla2; phospholipase B1, membrane-associated: 119004800, plb1, 119012366, 119012543; lysophospholipid hydrolase: pnpla6, pnpla7b, pnpla7a.
Phosphatidylethanolamine => Phosphatidylserine. Phosphatidylethanolamine + L-Serine <=> Phosphatidylserine + Ethanolamine (R07376, EC 2.7.8.29). Catalysed by phosphatidylserine synthase 2: ptdss2 (119025023).
CDP-diacylglycerol => Phosphatidylglycerophosphate. CDP-diacylglycerol + sn-Glycerol 3-phosphate <=> CMP + Phosphatidylglycerophosphate (R01801, EC 2.7.8.5). Catalysed by CDP-diacylglycerol---glycerol-3-phosphate 3-phosphatidyltransferase: 119009832.
CDP-diacylglycerol + Phosphatidylglycerol => Cardiolipin. Phosphatidylglycerol + CDP-diacylglycerol <=> Cardiolipin + CMP (R02030, EC 2.7.8.41). Catalysed by cardiolipin synthase (CMP-forming): crls1 (119033867).
Monolysocardiolipin => Cardiolipin. Acyl-CoA + Monolysocardiolipin <=> CoA + Cardiolipin (R09037, EC 2.3.1.-). Catalysed by monolysocardiolipin acyltransferase: taz (119022486); lysocardiolipin and lysophospholipid acyltransferase: lclat1.
CDP-diacylglycerol => 1-Phosphatidyl-D-myo-inositol. CDP-diacylglycerol + myo-Inositol <=> CMP + 1-Phosphatidyl-D-myo-inositol (R01802, EC 2.7.8.11). Catalysed by CDP-diacylglycerol--inositol 3-phosphatidyltransferase: cdipt (119013572).
1-Acylglycerophosphoinositol => 1-Phosphatidyl-D-myo-inositol. Acyl-CoA + 1-Acylglycerophosphoinositol <=> CoA + 1-Phosphatidyl-D-myo-inositol (R09034, EC 2.3.1.-). Catalysed by lysocardiolipin and lysophospholipid acyltransferase: lclat1; lysophospholipid acyltransferase 7: mboat7 (119005409); lysophosphatidic acid acyltransferase / lysophosphatidylinositol acyltransferase: agpat3, agpat4.
1-Acyl-sn-glycero-3-phosphoserine => Phosphatidylserine. Acyl-CoA + 1-Acyl-sn-glycero-3-phosphoserine <=> CoA + Phosphatidylserine (R09035, EC 2.3.1.-). Catalysed by lysophospholipid acyltransferase: lpcat4; lysophospholipid acyltransferase 5: lpcat3; lysophospholipid acyltransferase 1/2: mboat2a, mboat1, mboat2b.
1-Acyl-sn-glycero-3-phosphoglycerol => Phosphatidylglycerol. Acyl-CoA + 1-Acyl-sn-glycero-3-phosphoglycerol <=> CoA + Phosphatidylglycerol (R09036, EC 2.3.1.-). Catalysed by lysophosphatidylcholine acyltransferase / lyso-PAF acetyltransferase: 119005646, lpcat1, lpcat2; lysophospholipid acyltransferase: lpcat4; lysocardiolipin and lysophospholipid acyltransferase: lclat1; lysophosphatidylglycerol acyltransferase 1: lpgat1 (119012434).

[Modules complete in this genome]
Phosphatidylcholine (PC) biosynthesis, choline => PC (M00090)
Phosphatidylcholine (PC) biosynthesis, PE => PC (M00091)
Phosphatidylethanolamine (PE) biosynthesis, ethanolamine => PE (M00092)
